Phytoene biosynthesis in Aspergillus nomiae NRRL 13137

Class: Carotenoid biosynthesis. Proteins placed by automatic annotation (unreviewed entries).

Sub-pathway: all-trans-phytoene from geranylgeranyl diphosphate
Step 1 of 1: 15-cis-phytoene synthase (EC 2.5.1.32); lycopene beta-cyclase (EC 5.5.1.19). Genes: ANOM_009223 (A0A0L1IPQ3)
  2 (2E,6E,10E)-geranylgeranyl diphosphate = 15-cis-phytoene + 2 diphosphate [RHEA:34475]
  gamma-carotene = all-trans-beta-carotene [RHEA:32239]
  all-trans-lycopene = gamma-carotene [RHEA:32219]
